Glutamine biosynthesis in Thermosynechococcus vestitus BP-1

Genome GCF_000011345.1 (Cyanobacteriota); 4 of 6 orthologous groups present.

- GlnA, Glutamine synthetase (COG0174; EC 6.3.1.2): TLL_RS08065 (WP_011057427.1, 471 aa)
  L-glutamate + NH4(+) + ATP = L-glutamine + ADP + phosphate + H(+)
- GltB1, Glutamate synthase domain 1 (COG0067; EC 1.4.1.13): TLL_RS06945 (WP_011057208.1, 1541 aa)
  2 L-glutamate + NADP(+) = L-glutamine + 2-oxoglutarate + NADPH + H(+)
- GltB2, Glutamate synthase domain 2 (COG0069; EC 1.4.1.13): TLL_RS06945 (WP_011057208.1, 1541 aa)
  2 L-glutamate + NADP(+) = L-glutamine + 2-oxoglutarate + NADPH + H(+)
- GltB3, Glutamate synthase domain 3 (COG0070; EC 1.4.1.13): TLL_RS06945 (WP_011057208.1, 1541 aa)
  2 L-glutamate + NADP(+) = L-glutamine + 2-oxoglutarate + NADPH + H(+)
Not found in this genome: GdhA (COG0334), GltD (COG0493)
